A KEGG organism pathway
Organism: Streptomyces cyaneogriseus (Prokaryotes > Bacteria > Actinomycetota > Streptomyces)
Projected from a reference pathway through KEGG orthologs, so not all of it need apply to this organism.

[Reaction sequence 1 (genes listed for only part of it)]
1. Malonyl-CoA => 2-Hydroxy-5-methyl-1-naphthoate. Reaction R11125. No gene is listed for this step.
2. 2-Hydroxy-5-methyl-1-naphthoate => 2,7-Dihydroxy-5-methyl-1-naphthoate. 2-Hydroxy-5-methyl-1-naphthoate + 2 Reduced ferredoxin + 2 H+ + Oxygen <=> 2,7-Dihydroxy-5-methyl-1-naphthoate + 2 Oxidized ferredoxin + H2O (R10796, EC 1.14.15.31). Catalysed by 2-hydroxy-5-methyl-1-naphthoate 7-hydroxylase: TU94_03385, TU94_00970.
3. 2,7-Dihydroxy-5-methyl-1-naphthoate => 2-Hydroxy-7-methoxy-5-methyl-1-naphthoate. S-Adenosyl-L-methionine + 2,7-Dihydroxy-5-methyl-1-naphthoate <=> S-Adenosyl-L-homocysteine + 2-Hydroxy-7-methoxy-5-methyl-1-naphthoate (R10963, EC 2.1.1.303). Catalysed by 2,7-dihydroxy-5-methyl-1-naphthoate 7-O-methyltransferase: TU94_01395.
4. 2-Hydroxy-7-methoxy-5-methyl-1-naphthoate => 2-Hydroxy-7-methoxy-5-methyl-1-naphthoyl-CoA. Reaction R10771. No gene is listed for this step.

[Further reactions]
- D-Mannose 1-phosphate <=> NDP-D-mannose (R11429). Catalysed by NDP-mannose synthase: TU94_03145.
- NDP-D-mannose <=> NDP-4-oxo-6-deoxy-D-mannose (R11430). Catalysed by NDP-hexose 4,6-dehydratase: TU94_03140.
- NDP-2-amino-4-oxo-2,6-dideoxy-D-galactose <=> NDP-2-amino-2,6-dideoxy-D-galactose (R11433). Catalysed by NDP-hexose 4-ketoreductase: TU94_21510, TU94_03150.

Name of this pathway: Biosynthesis of enediyne antibiotics - Streptomyces cyaneogriseus
KEGG pathway scw01059
Class: Metabolism > Metabolism of terpenoids and polyketides
